L-phenylalanine biosynthesis in Rubrobacter tropicus

Class: Amino-acid biosynthesis. Proteins placed by automatic annotation (unreviewed entries).

Sub-pathway: phenylpyruvate from prephenate
Step 1 of 1: prephenate dehydratase (EC 4.2.1.51); chorismate mutase (EC 5.4.99.5). Genes: pheA (GBA63_09035, A0A6G8QF16)
  prephenate + H(+) = 3-phenylpyruvate + CO2 + H2O [RHEA:21648]
  chorismate = prephenate [RHEA:13897]
